Glycerophospholipid metabolism - Mycobacterium haemophilum
KEGG pathway mhad00564
Organism: Mycobacterium haemophilum (Prokaryotes > Bacteria > Actinomycetota > Mycobacterium)
Derived from the reference map by orthology, which does not show that the pathway is active here.
Class: Metabolism > Lipid metabolism

Reactions:
* 1,2-Diacyl-sn-glycerol => Phosphatidate. ATP + 1,2-Diacyl-sn-glycerol <=> ADP + Phosphatidate (R02240, EC 2.7.1.107). Catalysed by diacylglycerol kinase (ATP): B586_09865.
* Phosphatidylcholine => Choline phosphate + 1,2-Diacyl-sn-glycerol. Phosphatidylcholine + H2O <=> 1,2-Diacyl-sn-glycerol + Choline phosphate (R01312, EC 3.1.4.3). Catalysed by phospholipase C: B586_19435.
* sn-Glycerol 3-phosphate <=> Glycerone phosphate. sn-Glycerol 3-phosphate + NAD+ <=> Glycerone phosphate + NADH + H+ (R00842, EC 1.1.1.94). Catalysed by glycerol-3-phosphate dehydrogenase (NAD(P)+): B586_15600, B586_19185.
* 1-Acyl-sn-glycerol 3-phosphate => Phosphatidate. Phosphatidate + CoA <=> 1-Acyl-sn-glycerol 3-phosphate + Acyl-CoA (R02241, EC 2.3.1.51). Catalysed by 1-acyl-sn-glycerol-3-phosphate acyltransferase: B586_10255.
* sn-Glycerol 3-phosphate <=> Glycerone phosphate. sn-Glycerol 3-phosphate + NADP+ <=> Glycerone phosphate + NADPH + H+ (R00844, EC 1.1.1.94). Catalysed by glycerol-3-phosphate dehydrogenase (NAD(P)+): B586_15600, B586_19185.
* sn-Glycerol 3-phosphate <=> Glycerone phosphate. sn-Glycerol 3-phosphate + FAD <=> Glycerone phosphate + FADH2 (R00848, EC 1.1.5.3). Catalysed by glycerol-3-phosphate dehydrogenase: B586_09880, B586_17730.
* sn-Glycerol 3-phosphate => 1-Acyl-sn-glycerol 3-phosphate. sn-Glycerol 3-phosphate + Acyl-CoA <=> 1-Acyl-sn-glycerol 3-phosphate + CoA (R00851, EC 2.3.1.15). Catalysed by glycerol-3-phosphate O-acyltransferase: B586_08735.
* Phosphatidylethanolamine => Ethanolamine phosphate + 1,2-Diacyl-sn-glycerol. Phosphatidylethanolamine + H2O <=> 1,2-Diacyl-sn-glycerol + Ethanolamine phosphate (R02052, EC 3.1.4.3). Catalysed by phospholipase C: B586_19435.
* Phosphatidylglycerol => 1,2-Diacyl-sn-glycerol + 1,2-Diacyl-sn-glycerol. Phosphatidylglycerol + H2O <=> 1,2-Diacyl-sn-glycerol + sn-Glycerol 3-phosphate (R02027, EC 3.1.4.3). Catalysed by phospholipase C: B586_19435.

Compounds on the reference map, across all species:
Acyl-CoA; L-Serine; Acetaldehyde; sn-Glycerol 3-phosphate; Glycerone phosphate; Choline; Phosphatidylcholine; Ethanolamine; CDP-diacylglycerol; CDP-choline; Phosphatidylglycerol; Ethanolamine phosphate; Phosphatidylethanolamine; Phosphatidate; CDP-glycerol; CDP-ethanolamine; Choline phosphate; sn-Glycerol 1-phosphate; 1,2-Diacyl-sn-glycerol; sn-Glycero-3-phosphocholine; 1-Acyl-sn-glycerol 3-phosphate; 1-Phosphatidyl-D-myo-inositol; N-Methylethanolamine phosphate; sn-Glycero-3-phosphoethanolamine; Phosphatidyl-N-methylethanolamine; Acetylcholine; Phosphatidylserine; Acylglycerone phosphate; 1-Acylglycerophosphoinositol; L-Serine-phosphoethanolamine; Phosphatidylglycerophosphate; 2-Acyl-sn-glycerol 3-phosphate; 1-Acyl-sn-glycero-3-phosphocholine; 2-Acyl-sn-glycero-3-phosphocholine; Phosphatidyl-N-dimethylethanolamine; 1-Acyl-sn-glycero-3-phosphoethanolamine; 3-(O-Geranylgeranyl)-sn-glycerol 1-phosphate; 2,3-Bis-(O-geranylgeranyl)-sn-glycerol 1-phosphate; 2-Acyl-sn-glycero-3-phosphoethanolamine; 2-Acyl-sn-glycero-3-phosphoserine; Aminoacyl-phosphatidylglycerol; Cardiolipin; Triethanolamine; Diethanolamine; Phosphodimethylethanolamine; CDP-2,3-bis-(O-geranylgeranyl)-sn-glycerol; 1-Acyl-sn-glycero-3-phosphoserine; 1-Acyl-sn-glycero-3-phosphoglycerol; Monolysocardiolipin; Diacylglycerylhomoserine; Diacylglyceryl-N,N,N-trimethylhomoserine; 2,3-Bis-(O-geranylgeranyl)-sn-glycero-1-phospho-L-serine; 2,3-Bis-(O-phytanyl)-sn-glycerol 1-phosphate; Heptaprenylglyceryl phosphate; Heptaprenylglycerol; Diacetylheptaprenylglycerol

Modules complete in this genome:
* Phosphatidylethanolamine (PE) biosynthesis, PA => PS => PE (M00093)

Related pathways:
* Glycolysis / Gluconeogenesis; Glycine, serine and threonine metabolism; Glycerolipid metabolism; Inositol phosphate metabolism; Ether lipid metabolism; Pyruvate metabolism
